One subsystem of EMBL GEMs Geodermatophilus ruber DSM 45317, a genome-scale metabolic model of Geodermatophilus ruber DSM 45317: 12 reactions and 4 genes.
The model file names no subsystems; reactions are grouped by the subsystem or pathway that their identifiers have in BiGG, VMH, KEGG or MetaCyc, so a group may be only a fragment of its pathway.

reaction | equation | compartment | EC | gene rule | PMID
D-alanine-D-alanine dipeptidase | D-Alanyl-D-alanine + H2O => 2 D-Alanine | cytosol | 3.4.13.22 | WP_091329901.1 | -
Murein D,D-endopeptidase (murein5px4p) (periplasm) | H2O + Two disacharide linked murein units, pentapeptide crosslinked tetrapeptide (A2pm->D-ala) (middle of chain) => Two linked disacharide pentapeptide and tetrapeptide murein units (uncrosslinked, middle of chain) | periplasm | - | WP_091323159.1 | -
Murein lytic transglycosylase (murein4p4p) (periplasm) | Two linked disacharide tetrapeptide murein units (uncrosslinked, middle of chain) => 2 N-Acetyl-D-glucosamine(anhydrous)N-Acetylmuramyl-tetrapeptide | periplasm | - | WP_091325585.1 | -
N-Acetyl-D-glucosamine(anhydrous)N-Acetylmuramyl-tetrapeptide L,D-carboxypeptidase (periplasmic) | N-Acetyl-D-glucosamine(anhydrous)N-Acetylmuramyl-tetrapeptide + H2O => D-Alanine + N-Acetyl-D-glucosamine(anhydrous)N-Acetylmuramyl-tripeptide | periplasm | - | - | -
N-Acetyl-D-glucosamine(anhydrous)N-Acetylmuramyl-tripeptide amidase (periplasm) | N-Acetyl-D-glucosamine(anhydrous)N-Acetylmuramyl-tripeptide + H2O => L-alanine-D-glutamate-meso-2,6-diaminoheptanedioate + N-Acetyl-D-glucosamine(anhydrous)N-Acetylmuramic acid | periplasm | - | - | -
Tripeptide (LalaDgluMdap) transport via ABC system (periplasm) | ATP [cytosol] + H2O [cytosol] + L-alanine-D-glutamate-meso-2,6-diaminoheptanedioate [periplasm] => L-alanine-D-glutamate-meso-2,6-diaminoheptanedioate [cytosol] + ADP [cytosol] + H+ [cytosol] + Phosphate [cytosol] | several | - | - | -
UDP-N-acetylmuramate:L-alanyl-gamma-D-glutamyl-meso-diaminopimelate ligase | L-alanine-D-glutamate-meso-2,6-diaminoheptanedioate + ATP + UDP-N-acetylmuramate => ADP + H+ + Phosphate + UDP-N-acetylmuramoyl-L-alanyl-D-gamma-glutamyl-meso-2,6-diaminopimelate | cytosol | - | - | -
GlcNAc-anhMurNAc tripeptide transport in via proton symport (periplasm) | N-Acetyl-D-glucosamine(anhydrous)N-Acetylmuramyl-tripeptide [periplasm] + H+ [periplasm] => N-Acetyl-D-glucosamine(anhydrous)N-Acetylmuramyl-tripeptide [cytosol] + H+ [cytosol] | several | - | - | -
N-Acetyl-D-glucosamine(anhydrous)N-Acetylmuramyl-tripeptide amidase | N-Acetyl-D-glucosamine(anhydrous)N-Acetylmuramyl-tripeptide + H2O => L-alanine-D-glutamate-meso-2,6-diaminoheptanedioate + N-Acetyl-D-glucosamine(anhydrous)N-Acetylmuramic acid | cytosol | - | - | -
N-Acetyl-D-glucosamine(anhydrous)N-Acetylmuramyl beta -1,4-N-acetylglucosaminidase | N-Acetyl-D-glucosamine(anhydrous)N-Acetylmuramic acid + H2O => N-Acetyl-D-glucosamine + 1,6-anhydrous-N-Acetylmuramate | cytosol | - | WP_091323632.1 | -
N-acetylglucosamine kinase | N-Acetyl-D-glucosamine + ATP => N-Acetyl-D-glucosamine 6-phosphate + ADP + H+ | cytosol | 2.7.1.59 | - | -
1,6-anhydrous-N-Acetylmuramate kinase | 1,6-anhydrous-N-Acetylmuramate + ATP + H2O => N-acetylmuramate 6-phosphate + ADP + H+ | cytosol | - | - | -

Subsystem: Murein Recycling